Organism: Chlamydomonas eustigma. Proteins placed by automatic annotation (unreviewed entries).

Sub-pathway: 5-amino-1-(5-phospho-D-ribosyl)imidazole from N(2)-formyl-N(1)-(5-phospho-D-ribosyl)glycinamide
Step 1 of 2: phosphoribosylformylglycinamidine synthase (EC 6.3.5.3). Genes: CEUSTIGMA_g8474.t1 (A0A250XDP7)
  N(2)-formyl-N(1)-(5-phospho-beta-D-ribosyl)glycinamide + L-glutamine + ATP + H2O = 2-formamido-N(1)-(5-O-phospho-beta-D-ribosyl)acetamidine + L-glutamate + ADP + phosphate + H(+) [RHEA:17129]
Step 2 of 2: phosphoribosylformylglycinamidine cyclo-ligase (EC 6.3.3.1). Genes: CEUSTIGMA_g10945.t1 (A0A250XL65)
  2-formamido-N(1)-(5-O-phospho-beta-D-ribosyl)acetamidine + ATP = 5-amino-1-(5-phospho-beta-D-ribosyl)imidazole + ADP + phosphate + H(+) [RHEA:23032]

Sub-pathway: 5-amino-1-(5-phospho-D-ribosyl)imidazole-4-carboxylate from 5-amino-1-(5-phospho-D-ribosyl)imidazole (carboxylase route)
Step 1 of 1: phosphoribosylaminoimidazole carboxylase (EC 4.1.1.21). Genes: CEUSTIGMA_g5583.t1 (A0A250X4Z6)
  5-amino-1-(5-phospho-D-ribosyl)imidazole-4-carboxylate + H(+) = 5-amino-1-(5-phospho-beta-D-ribosyl)imidazole + CO2 [RHEA:10792]

Sub-pathway: 5-amino-1-(5-phospho-D-ribosyl)imidazole-4-carboxamide from 5-amino-1-(5-phospho-D-ribosyl)imidazole-4-carboxylate
Step 1 of 2: phosphoribosylaminoimidazolesuccinocarboxamide synthase (EC 6.3.2.6). Genes: CEUSTIGMA_g12361.t1 (A0A250XQ61)
  5-amino-1-(5-phospho-D-ribosyl)imidazole-4-carboxylate + L-aspartate + ATP = (2S)-2-[5-amino-1-(5-phospho-beta-D-ribosyl)imidazole-4-carboxamido]succinate + ADP + phosphate + 2 H(+) [RHEA:22628]
Step 2 of 2: adenylosuccinate lyase (EC 4.3.2.2). Genes: CEUSTIGMA_g9915.t1 (A0A250XHD8)
  N(6)-(1,2-dicarboxyethyl)-AMP = fumarate + AMP [RHEA:16853]
  (2S)-2-[5-amino-1-(5-phospho-beta-D-ribosyl)imidazole-4-carboxamido]succinate = 5-amino-1-(5-phospho-beta-D-ribosyl)imidazole-4-carboxamide + fumarate [RHEA:23920]
Step 2 of 2: adenylosuccinate lyase (EC 4.3.2.2). Genes: CEUSTIGMA_g2142.t1 (A0A250WV25)
  (2S)-2-[5-amino-1-(5-phospho-beta-D-ribosyl)imidazole-4-carboxamido]succinate = 5-amino-1-(5-phospho-beta-D-ribosyl)imidazole-4-carboxamide + fumarate [RHEA:23920]
  N(6)-(1,2-dicarboxyethyl)-AMP = fumarate + AMP [RHEA:16853]

Sub-pathway: IMP from 5-formamido-1-(5-phospho-D-ribosyl)imidazole-4-carboxamide
Step 1 of 1: IMP cyclohydrolase (EC 3.5.4.10); phosphoribosylaminoimidazolecarboxamide formyltransferase (EC 2.1.2.3). Genes: CEUSTIGMA_g11319.t1 (A0A250XLE3)
  IMP + H2O = 5-formamido-1-(5-phospho-D-ribosyl)imidazole-4-carboxamide [RHEA:18445]
  (6R)-10-formyltetrahydrofolate + 5-amino-1-(5-phospho-beta-D-ribosyl)imidazole-4-carboxamide = 5-formamido-1-(5-phospho-D-ribosyl)imidazole-4-carboxamide + (6S)-5,6,7,8-tetrahydrofolate [RHEA:22192]

Sub-pathway: N(1)-(5-phospho-D-ribosyl)glycinamide from 5-phospho-alpha-D-ribose 1-diphosphate
Step 1 of 2: amidophosphoribosyltransferase (EC 2.4.2.14). Genes: CEUSTIGMA_g11592.t1 (A0A250XML6)
  5-phospho-beta-D-ribosylamine + L-glutamate + diphosphate = 5-phospho-alpha-D-ribose 1-diphosphate + L-glutamine + H2O [RHEA:14905]

Not placed at a step:
Other members. Genes: CEUSTIGMA_g9492.t1 (A0A250XG61)

Pathway: IMP biosynthesis via de novo pathway (purine metabolism) in Chlamydomonas eustigma.
